CRISPR-Cas system in Mycoavidus cysteinexigens B1EB

Genome GCF_003966915.1 (Betaproteobacteria); 1 of 46 orthologous groups present.

- Csa3, CRISPR-associated protein Csa3, CARF domain (COG3415): MCB1EB_RS11325 (WP_126354034.1, 459 aa)
Not found in this genome: Cas3 (COG1203), Csm5 (COG1332), Cmr4 (COG1336), Csm3 (COG1337), Cas2 (COG1343), Cas10 (COG1353), Cmr1 (COG1367), Csm2 (COG1421), Cas4 (COG1468), Csx1 (COG1517), Cas1 (COG1518), Csm4 (COG1567), Cas6 (COG1583), Cmr6 (COG1604), Cas5 (COG1688), Cmr3 (COG1769), Cas7 (COG1857), Cas3 (COG2254), Cmr5 (COG3337), Cas9 (COG3513), Cas7 (COG3649), Csm6 (COG4006), Cas4 (COG4343), Cas6a (COG5551), Cas10d (COG5930), Cas12a (COG5931), Cas3f (COG5932), Cas5f (COG5933), Cas6e (COG5934), Cas6f (COG5935), Cas7f (COG5936), Cas8a4 (COG5937), Cas8b1 (COG5938), Cas8b2 (COG5939), Cas8b3 (COG5940), Cas8c (COG5941), Cas8e (COG5942), Cas8f (COG5943), Cas8g1 (COG5944), Csb1gr7 (COG5945), Csb5gr5 (COG5946), Csc1gr5 (COG5947), Csc2gr7 (COG5948), Cse2gr11 (COG5949), Csx10gr5 (COG5950)
